One subsystem of 9597 (GEMsforTrophicLevels), a genome-scale metabolic model of Pan paniscus: 7 reactions and 6 genes.

reaction | equation | compartment | EC | gene rule | PMID
HMR_8744 | H2O + thiamin-PP → H+ + Pi + thiamin-P | mitochondria | - | NTPCR | -
HMR_4204 | ATP + thiamin → AMP + H+ + thiamin-PP | cytosol | 2.7.6.2 | TPK1 | -
HMR_4206 | ATP + thiamin-PP → ADP + thiamin-PPP | cytosol | 2.7.6.2 | TPK1 | -
HMR_4207 | H2O + thiamin-PPP → H+ + Pi + thiamin-PP | cytosol | 3.6.1.28 | THTPA | -
HMR_4208 | H2O + thiamin-PP → H+ + Pi + thiamin-P | cytosol | 3.6.1.15 | NTPCR | -
HMR_8748 | H2O + thiamin-P → Pi + thiamin | cytosol | - | - | -
HMR_8746 | H+ + pyruvate + thiamin-PP → 2-(alpha-hydroxyethyl)thiamine-diphosphate + CO2 | cytosol | 1.2.4.1 | (PDHB and PDHA1) or (PDHA2 and PDHB) | -

Genes: TPK1, THTPA, NTPCR, PDHB, PDHA1, PDHA2

Subsystem: Thiamine metabolism